A KEGG organism pathway
Organism: Mycoplasmopsis gallopavonis (Prokaryotes > Bacteria > Mycoplasmatota > Mycoplasmopsis)
Projected from a reference pathway through KEGG orthologs, so not all of it need apply to this organism.

## Reactions
Chloroacetaldehyde => Chloroacetic acid. Chloroacetaldehyde + NAD+ + H2O <=> Chloroacetic acid + NADH + H+ (R05286, EC 1.2.1.3). Catalysed by aldehyde dehydrogenase (NAD+): calB (NCTC10186_00559).
trans-3-Chloroallyl aldehyde => trans-3-Chloroacrylic acid. trans-3-Chloroallyl aldehyde + H2O <=> trans-3-Chloroacrylic acid + 2 H+ (R05237, EC 1.2.1.3). Catalysed by aldehyde dehydrogenase (NAD+): calB.
cis-3-Chloroallyl aldehyde => cis-3-Chloroacrylic acid. cis-3-Chloroallyl aldehyde + H2O <=> cis-3-Chloroacrylic acid + 2 H+ (R05238, EC 1.2.1.3). Catalysed by aldehyde dehydrogenase (NAD+): calB.

The pathway described above: Chloroalkane and chloroalkene degradation - Mycoplasmopsis gallopavonis
KEGG pathway mgal00625
Class: Metabolism > Xenobiotics biodegradation and metabolism
